Pathway: Drug metabolism - cytochrome P450 - Anastrepha obliqua (West Indian fruit fly)
KEGG pathway aoq00982
Organism: Anastrepha obliqua (West Indian fruit fly) (Eukaryotes > Animals > Insects > Diptera)
Projected from a reference pathway through KEGG orthologs, so not all of it need apply to this organism.
Only part of this genome's gene assignments is listed here.
Class: Metabolism > Xenobiotics biodegradation and metabolism

[Reactions]
- Morphine (BAN) => Morphine-3-glucuronide. Morphine + UDP-glucuronate <=> Morphine-3-glucuronide + UDP (R08262, EC 2.4.1.17). Catalysed by glucuronosyltransferase: 129238019, 129239227, Ugt316A1 (129241580), Ugt317A1 (129244063), 129244153, 129244154, 129244155, 129244156, 129244157, 129244158, 129244767, 129244858, 129244967, 129245524, 129245656, 129247709, 129248314, Ugt36A1 (129248367), 129248883, 129249011, 129249175, 129249177.
- Morphine (BAN) => Morphine-6-glucuronide. Morphine + UDP-glucuronate <=> Morphine-6-glucuronide + UDP (R08263, EC 2.4.1.17). Catalysed by glucuronosyltransferase: 129238019, 129239227, Ugt316A1, Ugt317A1, 129244153, 129244154, 129244155, 129244156, 129244157, 129244158, 129244767, 129244858, 129244967, 129245524, 129245656, 129247709, 129248314, Ugt36A1, 129248883, 129249011, 129249175, 129249177.
- Codeine (USP) => Codeine-6-glucuronide. UDP-glucuronate + Codeine <=> UDP + Codeine-6-glucuronide (R08261, EC 2.4.1.17). Catalysed by glucuronosyltransferase: 129238019, 129239227, Ugt316A1, Ugt317A1, 129244153, 129244154, 129244155, 129244156, 129244157, 129244158, 129244767, 129244858, 129244967, 129245524, 129245656, 129247709, 129248314, Ugt36A1, 129248883, 129249011, 129249175, 129249177.
- Aldophosphamide => 4-Glutathionyl cyclophosphamide. Aldophosphamide + Glutathione <=> 4-Glutathionyl cyclophosphamide + H2O (R08280, EC 2.5.1.18). Catalysed by glutathione S-transferase: GstD11 (129235715), 129235720, 129235725, 129235726, 129235727, 129235737, 129236706, GstT3 (129237501), 129238480, 129238951, 129238988, GstT4 (129239394), 129240452, GstT1 (129243813), GstE12 (129243886), GstE13 (129244812), 129244813, GstE14 (129244823), GstE10 (129245051), 129245052, 129245053, 129245407, 129245408, GstE11 (129245807); prostaglandin-H2 D-isomerase / glutathione transferase: GstS1 (129245965).
- Aldophosphamide => Alcophosphamide. Aldophosphamide + NADH + H+ <=> Alcophosphamide + NAD+ (R08281, EC 1.1.1.1). Catalysed by S-(hydroxymethyl)glutathione dehydrogenase / alcohol dehydrogenase: Fdh (129246946).
- Aldophosphamide => Carboxyphosphamide. Aldophosphamide + NAD+ + H2O <=> Carboxyphosphamide + NADH + H+ (R08282, EC 1.2.1.5). Catalysed by aldehyde dehydrogenase (NAD(P)+): Aldh-III (129246246).
- Aldophosphamide => Carboxyphosphamide. Aldophosphamide + NADP+ + H2O <=> Carboxyphosphamide + NADPH + H+ (R08283, EC 1.2.1.5). Catalysed by aldehyde dehydrogenase (NAD(P)+): Aldh-III.
- 2-Phenyl-1,3-propanediol monocarbamate => 3-Carbamoyl-2-phenylpropionaldehyde. 2-Phenyl-1,3-propanediol monocarbamate + NAD+ <=> 3-Carbamoyl-2-phenylpropionaldehyde + NADH + H+ (R08306, EC 1.1.1.1). Catalysed by S-(hydroxymethyl)glutathione dehydrogenase / alcohol dehydrogenase: Fdh.
- 3-Carbamoyl-2-phenylpropionaldehyde => 3-Carbamoyl-2-phenylpropionic acid. 3-Carbamoyl-2-phenylpropionaldehyde + NAD+ + H2O <=> 3-Carbamoyl-2-phenylpropionic acid + NADH + H+ (R08307, EC 1.2.1.5). Catalysed by aldehyde dehydrogenase (NAD(P)+): Aldh-III.
- 4-Hydroxy-5-phenyltetrahydro-1,3-oxazin-2-one => 5-Phenyl-1,3-oxazinane-2,4-dione. 4-Hydroxy-5-phenyltetrahydro-1,3-oxazin-2-one + NAD+ <=> 5-Phenyl-1,3-oxazinane-2,4-dione + NADH + H+ (R08310, EC 1.1.1.1). Catalysed by S-(hydroxymethyl)glutathione dehydrogenase / alcohol dehydrogenase: Fdh.
- Didemethylcitalopram => Citalopram aldehyde. Didemethylcitalopram + H2O + Oxygen <=> Citalopram aldehyde + Ammonia + Hydrogen peroxide (R08348, EC 1.4.3.4). Catalysed by monoamine oxidase: shps (129243344).
- Demethylcitalopram => Citalopram aldehyde. Demethylcitalopram + Oxygen + H2O <=> Citalopram aldehyde + Methylamine + Hydrogen peroxide (R08347, EC 1.4.3.4). Catalysed by monoamine oxidase: shps.
- Citalopram (USP/INN) => Citalopram aldehyde. Citalopram + Oxygen + H2O <=> Citalopram aldehyde + Dimethylamine + Hydrogen peroxide (R08346, EC 1.4.3.4). Catalysed by monoamine oxidase: shps.
